N-acetylneuraminate degradation in Brenneria goodwinii

Class: Amino-sugar metabolism. Proteins placed by automatic annotation (unreviewed entries).

Sub-pathway: D-fructose 6-phosphate from N-acetylneuraminate
Step 5 of 5: glucosamine-6-phosphate deaminase (EC 3.5.99.6). Genes: nagB (BN1221_00129, A0A0G4JPU9)
  alpha-D-glucosamine 6-phosphate + H2O = beta-D-fructose 6-phosphate + NH4(+) [RHEA:12172]
